Proline biosynthesis in Anaerotignum propionicum DSM 1682 X2

Genome GCF_001561955.1 (Clostridia); 3 of 4 orthologous groups present.

- ProB, Glutamate 5-kinase (COG0263; EC 2.7.2.11): CPRO_RS12420 (WP_072743529.1, 266 aa)
- ProA, Gamma-glutamyl phosphate reductase (COG0014; EC 1.2.1.41): CPRO_RS12400 (WP_066052384.1, 415 aa)
- ProC, Pyrroline-5-carboxylate reductase (COG0345; EC 1.5.1.2): CPRO_RS14540 (WP_066053443.1, 270 aa)
Not found in this genome: OCDMu (COG2423)
